A KEGG organism pathway
Organism: Homarus americanus (American lobster) (Eukaryotes > Animals > other Arthropods > Crustaceans)
Genes are placed on KEGG's reference pathway by orthology. The organism may not use every step.

Reactions
- [Protein]-L-serine + UDP-N-acetyl-D-galactosamine => Tn antigen. UDP-N-acetyl-D-galactosamine + [Protein]-L-serine <=> UDP + Tn antigen (R05907, EC 2.4.1.41). Catalysed by polypeptide N-acetylgalactosaminyltransferase: 121853713, 121858843, 121859124, 121859125, Pgant9 (121863095), 121868038, Pgant7 (121872290), 121872915, Pgant2 (121874083), 121876428, 121877132, Pgant1 (121877702).
- Tn antigen => Thomsen-Friedenreich antigen. UDP-D-galactose + Tn antigen <=> UDP + Thomsen-Friedenreich antigen (R05908, EC 2.4.1.122). Catalysed by glycoprotein-N-acetylgalactosamine 3-beta-galactosyltransferase: 121853444, 121853609, 121856252, 121863436, 121866890, 121866892, 121874343, 121876810.

Name of this pathway: Mucin type O-glycan biosynthesis - Homarus americanus (American lobster)
KEGG pathway hame00512
Class: Metabolism > Glycan biosynthesis and metabolism
